Organism: Hymenobacter actinosclerus. Proteins placed by automatic annotation (unreviewed entries).

Sub-pathway: IMP from hypoxanthine
Step 1 of 1: hypoxanthine phosphoribosyltransferase (EC 2.4.2.8). Genes: SAMN04487998_2619 (A0A1I0GVK9)
  IMP + diphosphate = hypoxanthine + 5-phospho-alpha-D-ribose 1-diphosphate [RHEA:17973]
  GMP + diphosphate = guanine + 5-phospho-alpha-D-ribose 1-diphosphate [RHEA:25424]

Pathway: IMP biosynthesis via salvage pathway (purine metabolism) in Hymenobacter actinosclerus.
